Heme O biosynthesis in Marinirhabdus gelatinilytica

Class: Porphyrin-containing compound metabolism. Proteins placed by automatic annotation (unreviewed entries).

Sub-pathway: heme O from protoheme
Step 1 of 1: heme o synthase (EC 2.5.1.141). Genes: ctaB (C8D94_10124, A0A370QIJ1)
  heme b + (2E,6E)-farnesyl diphosphate + H2O = Fe(II)-heme o + diphosphate [RHEA:28070]
